Glycogen biosynthesis in Vibrio fortis

Class: Glycan biosynthesis. Proteins placed by automatic annotation (unreviewed entries).

Member: glucose-1-phosphate adenylyltransferase (EC 2.7.7.27). Genes: glgC (VFDL14_09880, A0A066UPV3), glgC (VFDL14_06660, A0A066V1G0)
  alpha-D-glucose 1-phosphate + ATP + H(+) = ADP-alpha-D-glucose + diphosphate [RHEA:12120]
Member: starch synthase (EC 2.4.1.21). Genes: glgA (VFDL14_06655, A0A066UWY5)
  [(1->4)-alpha-D-glucosyl](n) + ADP-alpha-D-glucose = [(1->4)-alpha-D-glucosyl](n+1) + ADP + H(+) [RHEA:18189]
Other members. Genes: glgB (VFDL14_17880, A0A066UPW8)
